# Neuroactive ligand-receptor interaction - Hippoglossus stenolepis (Pacific halibut) (part 1 of 2)
KEGG pathway hsp04080
Organism: Hippoglossus stenolepis (Pacific halibut) (Eukaryotes > Animals > Fishes > other Teleostei)
Derived from the reference map by orthology, which does not show that the pathway is active here.
Class: Environmental Information Processing > Signaling molecules and interaction

## Interactions and regulation (reference wiring, genes placed by orthology)
Key: -> activation, -| inhibition, => induced expression, =| repressed expression, --- binding, -+- dissociation, ..> indirect effect, -/- lost interaction, ... state change.
Acetylcholine -> chrm2a group (chrm2a, chrm3b, chrm3a, chrm4b, chrm5a, 118109253 [CHRM2], 118103176 [CHRM4], 118099705 [CHRM5])
L-Adrenaline/L-Noradrenaline -> adra1aa group (adra1aa, adra1ab, adra1d, adra2a, adra2b, adra2c, adra2db, adrb1, adrb2a, adrb3a, 118121959 [ADRA1B], 118112781 [ADRA1B], 118119022 [ADRA2A], 118125911 [ADRA2B], 118106485 [ADRA2C], 118102312 [ADRA2C], 118122415 [ADRB2])
Dopamine -> drd1b group (drd1b, drd2a, drd2l, drd3, drd4a, drd4b, drd5a, 118100296 [DRD1], 118111882 [DRD1], 118100843 [DRD5], 118119175 [DRD5])
ghrl -> ghsra/118119233 [GHSR]
118099236 [POMC]/118124652 [POMC]/118103571 [POMC] -> mc1r group (mc1r, mc2r, mc4r, 124852295 [MC5R])
zmp:0000001088 group (zmp:0000001088, f2, 118115491 [PRSS1_2_3], 118102722 [PRSS1_2_3], 118113136 [PRSS1_2_3], 118113137 [PRSS1_2_3], 118113138 [PRSS1_2_3], 118113808 [PRSS1_2_3], si:dkey-33m11.8, 118113929 [PRSS1_2_3], 118114293 [PRSS1_2_3], 118114295 [PRSS1_2_3], 118114310 [PRSS1_2_3], 118114315 [PRSS1_2_3], 118114328 [PRSS1_2_3], 118114338 [PRSS1_2_3], 118125307 [PRSS1_2_3], 118110673 [PRSS1_2_3], 118113711 [PRSS1_2_3], 118099732 [PLG], 118099731 [PLG], 118124770 [GZMA], 124851954 [GZMA], 124851968 [GZMA], 124852391 [GZMA], 124852413 [GZMA], 124851060 [GZMA], 124852414 [GZMA], 124852415 [GZMA], 124852416 [GZMA]) -> f2r group (f2r, f2rl2, 118125767 [F2R], 118125853 [F2R], 118125966 [F2R], 118125768 [F2RL1], 118125769 [F2RL1], 118125770 [F2RL1], 118098174 [F2RL2])
uts2d/118111179 [UTS2] -> uts2r1 group (uts2r1, uts2r3, uts2r4, 118100766 [UTS2R])
avp -> avpr1aa group (avpr1aa, avpr2aa, avpr2b.1, 118101567 [AVPR1A], 118110393 [AVPR2], 118105247 [AVPR2])
Anandamide/2-Arachidonoylglycerol -> cnr1/cnr2/118116538 [CNR1]
2-Acetyl-1-alkyl-sn-glycero-3-phosphocholine -> ptafr
calca group (calca, adma, adm2b, adm2a, 118109824 [CALC], 118109710 [ADM], 118101787 [IAPP]) -> calcr group (calcr, calcrl2, calcrlb, calcrla)
crhb group (crhb, ucn1, ucn3l, 118117493 [CRH], 118105171 [UCN2_3]) -> crhr2/118101045 [CRHR1]
Calcitonin -> calcr group
118103579 [LYPD6]/118120520 [LYPD6] -> chrna1 group (chrna1, chrna2b, chrna3, chrna5, chrna6, chrna11, chrna8, chrna9a, chrna10a, chrnb1, chrnb1l, chrnb2, chrnb3a, chrnb4, chrnd, chrne, chrng, 118120367 [CHRNA1], 118103238 [CHRNA2], 118110989 [CHRNA4], 118111816 [CHRNA6], 118106543 [CHRNA7], 118112675 [CHRNA7], 118109643 [CHRNA7], 118113546 [CHRNA7], 118112416 [CHRNA9], 118122683 [CHRNA10], 118101285 [CHRNB2], 118111820 [CHRNB2], 118112676 [CHRNB3])
N-Acetylaspartylglutamate -> grin1a group (grin1a, grin1b, grin2aa, grin2ba, grin2bb, grin2ca, grin3a, grin3ba, 118101047 [GRIN2C], 118113150 [GRIN2D], 118124573 [GRIN2D])
4-Aminobutanoate -> gabra5 group (gabra5, gabra2a, gabra1, gabra3, gabra6b, gabra6a, gabra4, gabrb3, gabrb1, gabrb2a, gabrd, gabrg1, gabrg2, gabrzb, gabrr3a, gabrb4, 118103595 [GABRA], 118112810 [GABRA], 118122676 [GABRB], 118103594 [GABRB], 118103137 [GABRG], 118120613 [GABRG], 118112461 [GABRP], 118099097 [GABRR], 118115877 [GABRR], 118099947 [GABRR], 118098273 [GABRR])
Acetylcholine -> chrna1 group
Serotonin -> htr1aa group (htr1aa, htr1b, htr1d, htr1fa, htr1ab, htr2cl1, htr2aa, htr2b, htr4, htr5ab, htr6, htr7a, htr7c, 118099200 [HTR1], 118123539 [HTR4], si:dkey-247m21.3)
Histamine -> hrh1 group (hrh1, hrh2b, hrh2a, 118120596 [HRH3], 118117386 [HRH3])
Tyramine/Tryptamine/Octopamine -> 118099611 [TAAR] group (118099611 [TAAR], 118100656 [TAAR], 118103590 [TAAR], 118103671 [TAAR], 118120044 [TAAR], 118120223 [TAAR], 118120254 [TAAR], 118099826 [TAAR], 118099532 [TAAR], 118099605 [TAAR], 118103782 [TAAR], 124854604 [TAAR], 124854605 [TAAR], 118120219 [TAAR])
nmu/nms -> nmur3 group (nmur3, nmur1a, 118117998 [NMUR1], 118119157 [NMUR1])
npffl/npvf -> npffr1l2 group (npffr1l2, npffr2a, 118122402 [NPFFR2], 118125937 [NPFFR2])
prlh2 -> prlhr2a group (prlhr2a, prlh2r, 118098092 [PRLHR], si:dkey-202l22.3)
pmch/pmchl -> mchr1a/mchr2b
gnrh3/gnrh2/118115367 [GNRH] -> gnrhr4 group (gnrhr4, 118109386 [GNRHR], 118104632 [GNRHR], 118114403 [GNRHR], 118124319 [GNRHR])
trh -> trhr2 group (trhr2, trhra, trhrb, 118111129 [TRHR])
gcgb/118103278 [GCG] -> gcgrb/gcgra/118100780 [GCGR]
gcgb/118103278 [GCG] -> 118100728 [GLP2R]
ATP/UTP/ADP -> p2rx1 group (p2rx1, p2rx2, p2rx3a, p2rx3b, p2rx4b, p2rx5, p2rx7, 118105764 [P2RX5])
L-Glutamate -> gria1a group (gria1a, gria2b, gria3b, gria4a, gria4b, grik1a, grik2, grik3, grik4, grik5, grid1a, grid1b, grid2, grin1a, grin1b, grin2aa, grin2ba, grin2bb, grin2ca, grin3a, grin3ba, 118122532 [GRIA1], 118118864 [GRIA2], 118122168 [GRIA3], 118106683 [GRIK1], 118099814 [GRIK2], 118101047 [GRIN2C], 118113150 [GRIN2D], 118124573 [GRIN2D])
L-Aspartate -> gria1a group
L-Cysteate -> gria1a group
L-Homocysteic acid -> gria1a group
apela -> aplnra/aplnr2/118125361 [APLNR]
agt -> agtr1b/agtr2
apln -> aplnra/aplnr2/118125361 [APLNR]
npy group (npy, pyya, pyyb, 118113579 [NPY]) -> npy8br group (npy8br, npy2rl, npy7r, npy2r, npy4r, gpr83, 118125901 [NPY1R])
npb/118123522 [NPB] -> npbwr2b
cga -> fshr
lhb/cga -> 118118960 [LHCGR]
tshba group (tshba, fshb, cga, 118110730 [TSHB]) -> tshr/118126024 [TSHR]
gpha2/gphb5/118102861 [GPHB5] -> tshr/118126024 [TSHR]
Melatonin -> mtnr1aa group (mtnr1aa, mtnr1al, 118111958 [MTNR1A], 118121735 [MTNR1B], 118105768 [MTNR1B])
1-Acyl-sn-glycerol 3-phosphate -> lpar5b group (lpar5b, lpar4, lpar1, lpar2a, lpar2b, lpar3, 118110458 [LPAR4], 118104169 [LPAR4], 124851527 [LPAR4], 118110459 [LPAR4])
ghrh -> ghrhrl
pth2 -> pth3r/pth1r/pth2ra
adcyap1a/adcyap1b -> adcyap1r1b/118118248 [ADCYAP1R1]
Glycine -> glra1 group (glra1, glra2, glra3, glrbb, 118118929 [GLRB])
beta-Alanine -> glra1 group
Taurine -> glra1 group
N-Arachidonyldopamine -> trpv1/118106594 [TRPV1]
nmba/nmbb/118125402 [GRP] -> nmbr/118110750 [GRPR]/118120423 [GRPR]
kng1 -> bdkrb1 group (bdkrb1, 118099598 [BDKRB2], 118116529 [BDKRB2], 118116686 [BDKRB2])
Bombesin -> nmbr/118110750 [GRPR]/118120423 [GRPR]
nts -> ntsr1
penka group (penka, pdyn, pnocb, pnoca, 118099236 [POMC], 118124652 [POMC], 118103571 [POMC]) -> oprd1b group (oprd1b, oprd1a, oprk1, oprm1, oprl1, 118098582 [OPRK1])
124855002 [QRFP] -> qrfprb
Morphine -> oprd1b group
Endomorphin-1/Endomorphin-2 -> oprd1b group
Prostaglandin E2 -> ptger1c group (ptger1c, ptger2b, ptger2a, ptger3, ptger4a, ptger4c, ptger4b, 118101027 [PTGER1], 118123936 [PTGER1], 118120842 [PTGER4])
Sphingosine 1-phosphate/Sphinganine 1-phosphate -> s1pr1 group (s1pr1, s1pr3a, s1pr2, s1pr4, s1pr5a, s1pr5b, 118098021 [S1PR3])
Leukotriene B4 -> ltb4r group (ltb4r, ltb4r2b, si:dkey-148a17.6, 118109639 [LTB4R1])
118119148 [VIP] -> vipr1b group (vipr1b, ghrhra, ghrhr2, ghrhrb, vipr2, 118117705 [VIPR1], 118098264 [VIPR2])
N-Oleoyldopamine -> trpv1/118106594 [TRPV1]
Anandamide -> trpv1/118106594 [TRPV1]
Porphyrin -> tspo
Palmitoylethanolamide -> trpv1/118106594 [TRPV1]
c5 -> c5ar1
ccka/cckb/118100822 [CCK] -> cckar/cckbrb/118103602 [CCKAR]
118115574 [OXT] -> oxtra/oxtrb
sst1.1 group (sst1.1, sst5, sst1.2, sst7) -> sstr2a group (sstr2a, sstr3a, sstr5, 118123547 [SSTR2], 118100188 [SSTR2], 118124275 [SSTR3], 118122780 [SSTR5])
Prostaglandin F2alpha -> ptgfr
Prostaglandin I2 -> ptgir
Thromboxane A2 -> tbxa2r
rln3a group (rln3a, rln3b, rln1, insl3) -> rxfp1 group (rxfp1, rxfp2a, rxfp3.3a1, rxfp3.3b, rxfp3.3a2, rxfp3, rxfp3.2b, 118117966 [RXFP3], 118125270 [RXFP3])
L-Glutamate/L-Aspartate/L-Cysteate -> grm1a group (grm1a, grm1b, grm2a, grm2b, grm3, grm5a, grm5b, grm6a, grm6b, grm7, grm8a, 118110521 [GRM4], 118104438 [GRM4], 118111447 [GRM7], 118110256 [GRM8])
smtla/gh1 -> ghra/ghrb/118103157 [GHR]
Cortisol -> nr3c1/118121836 [NR3C1]
Triiodothyronine/Thyroxine -> thrb/118123591 [THRA]/118100181 [THRA]
edn1 group (edn1, edn2, edn3b, si:ch211-202p1.5, 118113930 [EDN2], 118103885 [EDN3]) -> ednraa group (ednraa, ednrba, 118102905 [EDNRA], 118112311 [EDNRB], 118120045 [EDNRB])
gal -> galr1b group (galr1b, galr1a, galr2b, 118114287 [GALR1], 118109424 [GALR2], 118100499 [GALR2])
spx/118110048 [SPX]/118110231 [SPX] -> galr1b group
tac1/118113571 [TAC1] -> tacr1a/tacr1b
tac1/118113571 [TAC1] -> tacr2
tac3a/tac3b -> tacr3a/tacr3l
Adenosine -> adora1b group (adora1b, adora2aa, adora2ab, adora2b, 118111267 [ADORA1], 118104831 [ADORA1], 118105472 [ADORA1], 118104832 [ADORA1], 118116261 [ADORA3])
ATP/UTP/ADP -> p2ry1 group (p2ry1, p2ry4, lpar6a, p2ry10, lpar5b, lpar4, p2ry8, 118106173 [P2RY2], 118111157 [P2RY1], 118111168 [P2RY1], 118111299 [P2RY1], 118111665 [P2RY1], 118111185 [P2RY1], si:dkey-6n21.13, 118106258 [P2RY6], 118122077 [LPAR6], 118122078 [LPAR6], si:dkey-3k24.8, 118110458 [LPAR4], 118104169 [LPAR4], 124851527 [LPAR4], 118110459 [LPAR4], 118106635 [P2RY14], 124851053 [P2RY14], 118106152 [P2RY13], 118106153 [P2RY13], 118106154 [P2RY13])
Leukotriene C4/Leukotriene D4/Leukotriene E4 -> cysltr1/118102917 [CYSLTR1]
4-Aminobutanoate -> gabbr1a group (gabbr1a, gabbr2, gpr156, 118113325 [GABBR])
118101710 [LEP] -> lepr
prl/118101718 [PRL]/118109419 [PRL] -> prlra
Progesterone -> pgrmc1/pgrmc2
Progesterone -> paqr6/paqr9
Progesterone -> the complex of pgrmc1/pgrmc2 + tmem97

## Genes
118109253: muscarinic acetylcholine receptor M2 [K04130]
chrm2a (118101957): muscarinic acetylcholine receptor M2a [K04130]
chrm3b (118100152): muscarinic acetylcholine receptor M1 [K04131]
chrm3a (118118605): muscarinic acetylcholine receptor M3 [K04131]
chrm4b (118109280): muscarinic acetylcholine receptor M4 [K04132]
118103176: muscarinic acetylcholine receptor M4 [K04132]
118099705: muscarinic acetylcholine receptor M5 [K04133]
chrm5a (118116557): muscarinic acetylcholine receptor M5a [K04133]
adra1aa (118114590): adrenoceptor alpha 1Aa [K04135]
adra1ab (118125899): alpha-1A adrenergic receptor [K04135]
118121959: alpha-1A adrenergic receptor [K04136]
118112781: alpha-1A adrenergic receptor [K04136]
adra1d (118115620): alpha-1D adrenergic receptor [K04137]
adra2a (118115296): alpha-2A adrenergic receptor [K04138]
118119022: alpha-2A adrenergic receptor [K04138]
118125911: alpha-2A adrenergic receptor [K04139]
adra2b (118115700): alpha-2B adrenergic receptor [K04139]
118106485: alpha-2Db adrenergic receptor-like [K04140]
adra2c (118117015): alpha-2C adrenergic receptor [K04140]
118102312: alpha-2 adrenergic receptor [K04140]
adra2db (118111824): alpha-2Db adrenergic receptor [K04140]
adrb1 (118100373): beta-1 adrenergic receptor [K04141]
118122415: beta-2 adrenergic receptor [K04142]
adrb2a (118112622): adrenoceptor beta 2, surface a [K04142]
adrb3a (118115627): adrenoceptor beta 3a [K04143]
drd1b (118122664): dopamine receptor D1b [K04144]
118100296: D(1) dopamine receptor [K04144]
118111882: D(1) dopamine receptor [K04144]
drd2a (118106788): dopamine receptor D2a [K04145]
drd2l (118113368): dopamine receptor D2 like [K04145]
drd3 (118098946): D(3) dopamine receptor isoform X1 [K04146]
drd4a (118109068): dopamine receptor D4a [K04147]
drd4b (118109213): dopamine receptor D4b [K04147]
118100843: D(5)-like dopamine receptor [K05840]
118119175: D(1)-like dopamine receptor [K05840]
drd5a (118104713): D(1B) dopamine receptor [K05840]
hrh1 (118105014): histamine H1 receptor [K04149]
hrh2b (118122265): histamine receptor H2b [K04150]
hrh2a (118111895): histamine receptor H2a [K04150]
118120596: histamine H3 receptor [K04151]
118117386: histamine H3 receptor [K04151]
118099200: 5-hydroxytryptamine receptor 1B [K04153]
htr1aa (118115593): 5-hydroxytryptamine (serotonin) receptor 1A a [K04153]
htr1b (118115981): 5-hydroxytryptamine receptor 1B [K04153]
htr1d (118116519): 5-hydroxytryptamine receptor 1D [K04153]
htr1fa (118120510): 5-hydroxytryptamine receptor 1F [K04153]
htr1ab (118125860): 5-hydroxytryptamine (serotonin) receptor 1A b [K04153]
htr2cl1 (118103027): 5-hydroxytryptamine (serotonin) receptor 2C, G protein-coupled-like 1 [K04157]
htr2aa (118119633): 5-hydroxytryptamine receptor 2A [K04157]
htr2b (118120872): 5-hydroxytryptamine receptor 2B [K04157]
118123539: 5-hydroxytryptamine receptor 4 [K04160]
htr4 (118111805): 5-hydroxytryptamine receptor 4 [K04160]
si:dkey-247m21.3 (118125415): 5-hydroxytryptamine receptor 4 [K04160]
htr5ab (118098661): 5-hydroxytryptamine (serotonin) receptor 5A, genome duplicate b [K04161]
htr6 (118110654): 5-hydroxytryptamine receptor 6 [K04162]
htr7a (118119092): 5-hydroxytryptamine receptor 7 [K04163]
htr7c (118114506): 5-hydroxytryptamine receptor 7 [K04163]
118099611: trace amine-associated receptor 4-like [K05051]
118100656: trace amine-associated receptor 13c-like [K05051]
118103590: trace amine-associated receptor 13c [K05051]
118103671: trace amine-associated receptor 13c-like [K05051]
118120044: trace amine-associated receptor 13c-like [K05051]
118120223: trace amine-associated receptor 13c-like [K05051]
118120254: trace amine-associated receptor 8a-like [K05051]
118099826: trace amine-associated receptor 1-like [K05051]
118099532: trace amine-associated receptor 1-like [K05051]
118099605: trace amine-associated receptor 1-like [K05051]
118103782: trace amine-associated receptor 13c-like [K05051]
124854604: trace amine-associated receptor 13c-like [K05051]
124854605: trace amine-associated receptor 8a-like [K05051]
118120219: trace amine-associated receptor 13c-like [K05051]
agt (118118908): angiotensinogen [K09821]
agtr1b (118098738): type-1 angiotensin II receptor [K04166]
agtr2 (118112546): type-2 angiotensin II receptor [K04167]
apln (118112518): apelin [K05225]
apela (118125608): apelin receptor early endogenous ligand [K25355]
aplnra (118115698): apelin receptor A [K04174]
aplnr2 (118109417): apelin receptor 2 [K04174]
118125361: apelin receptor B [K04174]
nmba (118109436): neuromedin Ba [K05223]
nmbb (118111237): neuromedin Bb [K05223]
118125402: gastrin-releasing peptide [K05224]
nmbr (118099107): neuromedin-B receptor [K04168]
118110750: gastrin-releasing peptide receptor [K04169]
118120423: gastrin-releasing peptide receptor [K04169]
kng1 (118121034): kininogen-1 [K03898]
118099598: B2 bradykinin receptor-like [K03916]
118116529: B2 bradykinin receptor [K03916]
bdkrb1 (118116685): B1 bradykinin receptor [K03916]
118116686: B2 bradykinin receptor-like [K03916]
118101979: LOW QUALITY PROTEIN: complement C3-like [K03990]
118103836: LOW QUALITY PROTEIN: complement C3 [K03990]
118125095: complement C3-like [K03990]
c5 (118114666): complement C5 isoform X1 [K03994]
c5ar1 (118106506): C5a anaphylatoxin chemotactic receptor 1 [K04010]
si:dkey-175g6.2 (118122233): protein Ycf2 [K25695]
vgf (118102268): neurosecretory protein VGF [K25695]
118100822: gastrin/cholecystokinin-like peptide [K05226]
ccka (118113893): cholecystokinin a [K05226]
cckb (118124924): cholecystokinin [K05226]
cckar (118102489): cholecystokinin receptor type A [K04194]
118103602: cholecystokinin receptor [K04194]
cckbrb (118119577): cholecystokinin receptor [K04194]
edn1 (118124898): endothelin-1 [K16366]
si:ch211-202p1.5 (118099607): endothelin-1 [K16367]
118113930: endothelin-2 [K16367]
edn2 (118124366): endothelin-2 [K16367]
edn3b (118111628): endothelin-3b [K05227]
118103885: endothelin-3 [K05227]
ednraa (118123154): endothelin receptor type Aa [K04197]
118102905: endothelin-1 receptor isoform X1 [K04197]
ednrba (118118384): endothelin receptor Ba [K04198]
118112311: endothelin receptor type B [K04198]
118120045: endothelin receptor type B-like [K04198]
gal (118109839): galanin peptides isoform X1 [K05244]
118110048: spexin prohormone 1 [K25694]
118110231: spexin prohormone 1-like [K25694]
spx (118101747): spexin prohormone 1 [K25694]
galr1b (118108794): galanin receptor type 1b [K04230]
118114287: galanin receptor type 1 [K04230]
galr1a (118124873): galanin receptor type 1 [K04230]
118109424: galanin receptor 2b [K04231]
galr2b (118122888): galanin receptor 2b [K04231]
118100499: galanin receptor 2a [K04231]
ghrl (118105103): ghrelin/obestatin prepropeptide [K05254]
ghsra (118116495): growth hormone secretagogue receptor a [K04284]
118119233: growth hormone secretagogue receptor type 1-like [K04284]
kiss1ra (118117222): KISS1 receptor a [K08374]
118099236: pro-opiomelanocortin [K05228]
118124652: pro-opiomelanocortin [K05228]
118103571: pro-opiomelanocortin-like [K05228]
mc1r (118108906): melanocyte-stimulating hormone receptor [K04199]
mc2r (118113933): adrenocorticotropic hormone receptor [K04200]
mc4r (118098583): melanocortin receptor 4 [K04202]
124852295: melanocortin receptor 5-like [K04203]
mlnr (118106339): growth hormone secretagogue receptor type 1 [K05266]
118123323: growth hormone secretagogue receptor type 1 [K05266]
118116736: growth hormone secretagogue receptor type 1-like [K05266]
nmu (118121208): neuromedin-U isoform X1 [K05249]
nms (118120300): neuromedin-U [K25690]
118117998: neuromedin-U receptor 1 [K05052]
118119157: pyrokinin-1 receptor [K05052]
nmur3 (118103378): neuromedin-U receptor 1 [K05052]
nmur1a (118120689): neuromedin-U receptor 1 [K05052]
npffl (118105227): pro-FMRFamide-related neuropeptide FF like [K05247]
npvf (118125291): pro-FMRFamide-related neuropeptide VF [K25692]
npffr1l2 (118114554): neuropeptide FF receptor 1 like 2 [K04240]
npffr2a (118115657): neuropeptide FF receptor 2a [K08375]
118122402: prolactin-releasing peptide receptor [K08375]
118125937: neuropeptide FF receptor 2 [K08375]
118113579: peptide YY-like [K05232]
npy (118124859): pro-neuropeptide Y [K05232]
pyya (118123525): peptide YY-A [K05233]
pyyb (118100994): peptide YYb [K05233]
npy8br (118114516): neuropeptide Y receptor Y8b [K04204]
118125901: neuropeptide Y receptor type 1 [K04204]
npy2rl (118102910): neuropeptide Y receptor Y2, like [K04205]
npy7r (118112372): neuropeptide Y receptor Y7 [K04205]
npy2r (118119674): neuropeptide Y receptor type 2 [K04205]
npy4r (118118755): neuropeptide Y receptor type 4 [K04206]
gpr83 (118123369): probable G-protein coupled receptor 83 [K04210]
npb (118120676): neuropeptide B [K05267]
118123522: neuropeptide B [K05267]
npbwr2b (118110512): neuropeptides B/W receptor type 2b [K08377]
nts (118109981): neurotensin/neuromedin N [K05235]
ntsr1 (118110389): neurotensin receptor type 1 [K04211]
penka (118117960): proenkephalin a [K18832]
pdyn (118111212): proenkephalin-B [K15840]
pnocb (118099545): prepronociceptin b [K25696]
pnoca (118110366): prepronociceptin [K25696]
oprd1b (118113304): opioid receptor, delta 1b [K04213]
oprd1a (118124337): opioid receptor, delta 1a [K04213]
118098582: delta-type opioid receptor [K04214]
oprk1 (118117237): kappa-type opioid receptor [K04214]
oprm1 (118118598): mu-type opioid receptor [K04215]
oprl1 (118111668): nociceptin receptor [K04216]
124855002: uncharacterized protein LOC124855002 [K25693]
qrfprb (118100654): pyroglutamylated RF-amide peptide receptor [K08378]
hcrtr2 (118118768): orexin receptor type 2 [K04239]
118115574: isotocin-neurophysin IT 1 [K05243]
oxtra (118104472): oxytocin receptor [K04229]
oxtrb (118104928): oxytocin receptor b [K04229]
sst1.1 (118106021): somatostatin 1, tandem duplicate 1 [K05237]
sst5 (118102349): somatostatin-2 [K05237]
sst1.2 (118106020): somatostatin 1.2 [K05237]
sst7 (118111225): cortistatin [K05238]
118123547: somatostatin receptor type 2 [K04218]
118100188: somatostatin receptor type 5 [K04218]
sstr2a (118101049): somatostatin receptor type 2 [K04218]
sstr3a (118122861): somatostatin receptor type 5 [K04219]
118124275: somatostatin receptor type 5 [K04219]
118122780: somatostatin receptor type 5 isoform X2 [K04221]
sstr5 (118118506): somatostatin-like receptor F_48D10.1 [K04221]
118113571: protachykinin [K05239]
tac1 (118124874): protachykinin-1 isoform X1 [K05239]
tacr1a (118114968): tachykinin receptor 1a [K04222]
tacr1b (118125370): LOW QUALITY PROTEIN: tachykinin receptor 1b [K04222]
tacr2 (118114469): substance-K receptor [K04223]
tac3a (118111592): tachykinin-3a [K05240]
tac3b (118105512): tachykinin-3b [K05240]
tacr3a (118121957): tachykinin receptor 3a [K04224]
tacr3l (118099906): tachykinin receptor 3-like [K04224]
118111179: urotensin-2-like [K05248]
uts2d (118121557): urotensin 2 domain containing [K24267]
uts2r1 (118100151): urotensin-2 receptor [K04241]
118100766: urotensin-2 receptor [K04241]
uts2r3 (118113280): urotensin-2 receptor [K04241]
uts2r4 (118123898): urotensin-2 receptor [K04241]
avp (118115191): vasopressin-neurophysin 2-copeptin [K05242]
avpr1aa (118110091): arginine vasopressin receptor 1Aa [K04226]
118101567: arg8-vasotocin receptor [K04226]
118110393: vasopressin V2 receptor [K04228]
avpr2aa (118110446): vasopressin V2 receptor [K04228]
118105247: vasopressin V2 receptor [K04228]
avpr2b.1 (118105272): vasopressin V2 receptor [K04228]
f2 (118103503): prothrombin [K01313; EC 3.4.21.5]
118124770: granzyme A [K01352; EC 3.4.21.78]
124851954: granzyme A-like [K01352; EC 3.4.21.78]
124851968: granzyme A-like [K01352; EC 3.4.21.78]
124852391: granzyme A-like [K01352; EC 3.4.21.78]
124852413: granzyme K-like [K01352; EC 3.4.21.78]
124851060: granzyme A-like isoform X1 [K01352; EC 3.4.21.78]
124852414: granzyme A-like [K01352; EC 3.4.21.78]
124852415: granzyme A-like [K01352; EC 3.4.21.78]
124852416: granzyme A-like [K01352; EC 3.4.21.78]
118099732: plasminogen isoform X1 [K01315; EC 3.4.21.7]
118099731: plasminogen [K01315; EC 3.4.21.7]
118115491: kallikrein-2 [K01312; EC 3.4.21.4]
zmp:0000001088 (118110674): trypsin-3 [K01312; EC 3.4.21.4]
118102722: trypsin [K01312; EC 3.4.21.4]
118113136: trypsin-3 isoform X1 [K01312; EC 3.4.21.4]
118113137: trypsin-3 isoform X1 [K01312; EC 3.4.21.4]
118113138: trypsin-3-like [K01312; EC 3.4.21.4]
118113808: trypsin-1 [K01312; EC 3.4.21.4]
si:dkey-33m11.8 (118105056): trypsin [K01312; EC 3.4.21.4]
118113929: trypsin [K01312; EC 3.4.21.4]
118114293: trypsin-1 [K01312; EC 3.4.21.4]
118114295: trypsin-1 [K01312; EC 3.4.21.4]
118114310: LOW QUALITY PROTEIN: trypsin-2 [K01312; EC 3.4.21.4]
118114315: trypsin-1-like [K01312; EC 3.4.21.4]
